Citric Acid Cycle in Pseudooceanicola marinus CECT 7751
Subsystem of EMBL GEMs Pseudooceanicola marinus CECT 7751, a genome-scale metabolic model of Pseudooceanicola marinus CECT 7751. It holds 9 reactions and 11 genes.
The model file names no subsystems; reactions are grouped by the subsystem or pathway that their identifiers have in BiGG, VMH, KEGG or MetaCyc, so a group may be only a fragment of its pathway.

1. Oxoglutarate dehydrogenase (dihydrolipoamide S-succinyltransferase), EC 2.3.1.61
   CoA + S Succinyldihydrolipoamide => Succinyl-CoA + Dihydrolipoamide  (cytosol)
   Genes: WP_085887626.1

2. Succinyl-CoA synthetase (ADP-forming), EC 6.2.1.5
   ATP + CoA + Succinate <=> ADP + Phosphate + Succinyl-CoA  (cytosol)
   Genes: WP_085887623.1 and WP_085887624.1

3. Fumarase, EC 4.2.1.2
   Fumarate + H2O <=> L-Malate  (cytosol)
   Genes: WP_085886692.1

4. Malate dehydrogenase, EC 1.1.1.37
   L-Malate + NAD+ <=> H+ + NADH + Oxaloacetate  (cytosol)
   Genes: WP_085885993.1 or WP_085887622.1

5. Citrate synthase, EC 2.3.3.3
   Acetyl-CoA + H2O + Oxaloacetate => Citrate + CoA + H+  (cytosol)
   Genes: WP_085886193.1 or WP_085886909.1

6. Aconitase, EC 4.2.1.3
   Citrate <=> Isocitrate  (cytosol)
   Genes: WP_085887063.1

7. Aconitase (half-reaction B, Isocitrate hydro-lyase), EC 4.2.1.3
   Cis-Aconitate + H2O <=> Isocitrate  (cytosol)
   Genes: WP_085887063.1

8. Isocitrate dehydrogenase (NADP), EC 1.1.1.42
   Isocitrate + NADP+ <=> 2-Oxoglutarate + CO2 + NADPH  (cytosol)
   Genes: WP_085889823.1 or WP_085890007.1

9. Aconitase (half-reaction A, Citrate hydro-lyase), EC 4.2.1.3
   Citrate <=> Cis-Aconitate + H2O  (cytosol)
   Genes: WP_085887063.1